Nucleotide Salvage Pathway in Xenorhabdus doucetiae FRM16
Subsystem of EMBL GEMs Xenorhabdus doucetiae FRM16, a genome-scale metabolic model of Xenorhabdus doucetiae FRM16. It holds 126 reactions and 64 genes.
The model file names no subsystems; reactions are grouped by the subsystem or pathway that their identifiers have in BiGG, VMH, KEGG or MetaCyc, so a group may be only a fragment of its pathway.

1. 2',3'-cyclic-nucleotide phosphodiesterase (UMP) (periplasm), EC 3.1.4.16
   2',3'-Cyclic UMP + H2O => 3'-UMP + H+  (periplasm)
   Genes: WP_045968834.1

2. 3'-nucleotidase (UMP) (periplasm), EC 3.1.3.6
   3'-UMP + H2O => Phosphate + Uridine  (periplasm)
   Genes: WP_045968834.1

3. 2',3'-cyclic-nucleotide phosphodiesterase (CMP) (periplasm), EC 3.1.4.16
   2',3'-Cyclic CMP + H2O => 3'-cmp + H+  (periplasm)
   Genes: WP_045968834.1

4. 3'-nucleotidase (CMP) (periplasm), EC 3.1.3.6
   3'-cmp + H2O => Cytidine + Phosphate  (periplasm)
   Genes: WP_045968834.1

5. 2',3'-cyclic-nucleotide phosphodiesterase (AMP) (periplasm), EC 3.1.4.16
   2',3'-Cyclic AMP + H2O => 3'-AMP + H+  (periplasm)
   Genes: WP_045968834.1

6. 3'-nucleotidase (AMP) (periplasm), EC 3.1.3.6
   3'-AMP + H2O => Adenosine + Phosphate  (periplasm)
   Genes: WP_045968834.1

7. 2',3'-cyclic-nucleotide phosphodiesterase (GMP) (periplasm), EC 3.1.4.16
   2',3'-Cyclic GMP + H2O => 3'-GMP + H+  (periplasm)
   Genes: WP_045968834.1

8. 3'-nucleotidase (GMP) (periplasm), EC 3.1.3.6
   3'-GMP + H2O => Guanosine + Phosphate  (periplasm)
   Genes: WP_045968834.1

9. Adenylate kinase, EC 2.7.4.3
   AMP + ATP <=> 2 ADP  (cytosol)
   Genes: WP_045968995.1

10. Adentylate kinase (GTP), EC 2.7.4.4
   AMP + GTP <=> ADP + GDP  (cytosol)
   Genes: WP_045968995.1

11. Adenylate cyclase, EC 4.6.1.1
   ATP => CAMP + Diphosphate  (cytosol)
   Genes: WP_045968162.1

12. 3',5'-cyclic-nucleotide phosphodiesterase, EC 3.1.4.53
   CAMP + H2O => AMP + H+  (cytosol)
   Genes: WP_045971423.1 or WP_045972633.1

13. ADPribose diphosphatase, EC 3.6.1.13
   ADPribose + H2O => AMP + 2 H+ + Alpha-D-Ribose 5-phosphate  (cytosol)
   Genes: WP_045967775.1 or WP_045972635.1

14. Ap4A synthetase, EC 2.7.7
   2 ATP + H+ => P1,P4-Bis(5'-adenosyl) tetraphosphate + Diphosphate  (cytosol)
   Genes: WP_045971982.1

15. Ap4A hydrolase, EC 3.6.1.41
   P1,P4-Bis(5'-adenosyl) tetraphosphate + H2O => 2 ADP + 2 H+  (cytosol)
   Genes: WP_045972620.1

16. ATP amine hydrolysis (spontaneous), EC 3.5.4.18
   ATP + H+ + H2O => ITP + Ammonium  (cytosol)
   Genes: none (spontaneous)

17. Adentylate kinase (ITP)
   AMP + ITP <=> ADP + IDP  (cytosol)
   Genes: WP_045968995.1

18. Nucleoside-triphosphatase (ITP), EC 3.6.1.5
   H2O + ITP => H+ + IDP + Phosphate  (cytosol)
   Genes: WP_045968213.1 or WP_045968780.1

19. Nucleoside triphosphate pyrophosphorylase (itp), EC 3.6.1.8
   H2O + ITP => H+ + IMP + Diphosphate  (cytosol)
   Genes: WP_045973349.1

20. 5'-nucleotidase (IMP), EC 3.1.3.5
   H2O + IMP => Inosine + Phosphate  (cytosol)
   Genes: WP_045969007.1 or WP_045972293.1

21. Insosine kinase, EC 2.7.1.73
   ATP + Inosine => ADP + H+ + IMP  (cytosol)
   Genes: WP_045969001.1

22. Purine-nucleoside phosphorylase (Inosine), EC 2.4.2.15
   Inosine + Phosphate <=> Hypoxanthine + Alpha-D-Ribose 1-phosphate  (cytosol)
   Genes: WP_045968687.1

23. Hypoxanthine phosphoribosyltransferase (Hypoxanthine), EC 2.4.2.8
   Hypoxanthine + 5-Phospho-alpha-D-ribose 1-diphosphate => IMP + Diphosphate  (cytosol)
   Genes: WP_045969413.1 or WP_045972201.1

24. Purine-nucleoside phosphorylase (Deoxyinosine), EC 2.4.2.4
   Deoxyinosine + Phosphate <=> 2-Deoxy-D-ribose 1-phosphate + Hypoxanthine  (cytosol)
   Genes: WP_045968687.1

25. Deoxyuridine phosphorylase, EC 2.4.2.4
   Deoxyuridine + Phosphate <=> 2-Deoxy-D-ribose 1-phosphate + Uracil  (cytosol)
   Genes: WP_045968687.1 or WP_045973315.1

26. Purine-nucleoside phosphorylase (Deoxyadenosine), EC 2.4.2.1
   Deoxyadenosine + Phosphate <=> 2-Deoxy-D-ribose 1-phosphate + Adenine  (cytosol)
   Genes: WP_045968687.1

27. Purine-nucleoside phosphorylase (Deoxyguanosine), EC 2.4.2.4
   Deoxyguanosine + Phosphate <=> 2-Deoxy-D-ribose 1-phosphate + Guanine  (cytosol)
   Genes: WP_045968687.1

28. Thymidine phosphorylase, EC 2.4.2.4
   Phosphate + Thymidine <=> 2-Deoxy-D-ribose 1-phosphate + Thymine  (cytosol)
   Genes: WP_045973315.1

29. Guanine phosphoribosyltransferase, EC 2.4.2.8
   Guanine + 5-Phospho-alpha-D-ribose 1-diphosphate => GMP + Diphosphate  (cytosol)
   Genes: WP_045969413.1 or WP_045972201.1

30. Guanylate kinase (GMP:ATP), EC 2.7.4.8
   ATP + GMP <=> ADP + GDP  (cytosol)
   Genes: WP_045973135.1

31. 5'-nucleotidase (GMP), EC 3.1.3.5
   GMP + H2O => Guanosine + Phosphate  (cytosol)
   Genes: WP_045969007.1 or WP_045972293.1

32. Guanosine kinase, EC 2.7.1.73
   ATP + Guanosine => ADP + GMP + H+  (cytosol)
   Genes: WP_045969001.1

33. Purine-nucleoside phosphorylase (Guanosine), EC 2.4.2.15
   Guanosine + Phosphate <=> Guanine + Alpha-D-Ribose 1-phosphate  (cytosol)
   Genes: WP_045968687.1

34. Purine-nucleoside phosphorylase (Adenosine), EC 2.4.2.1
   Adenosine + Phosphate <=> Adenine + Alpha-D-Ribose 1-phosphate  (cytosol)
   Genes: WP_045968687.1

35. Adenine phosphoribosyltransferase, EC 2.4.2.8
   Adenine + 5-Phospho-alpha-D-ribose 1-diphosphate => AMP + Diphosphate  (cytosol)
   Genes: WP_045968987.1

36. Purine-nucleoside phosphorylase (Xanthosine), EC 2.4.2.1
   Phosphate + Xanthosine <=> Alpha-D-Ribose 1-phosphate + Xanthine  (cytosol)
   Genes: WP_045968687.1

37. Pyrimidine-nucleoside phosphorylase (uracil), EC 2.4.2.3
   Phosphate + Uridine <=> Alpha-D-Ribose 1-phosphate + Uracil  (cytosol)
   Genes: WP_045972356.1

38. Uracil phosphoribosyltransferase, EC 2.4.2.9
   5-Phospho-alpha-D-ribose 1-diphosphate + Uracil => Diphosphate + UMP  (cytosol)
   Genes: WP_045971195.1

39. 5'-nucleotidase (UMP), EC 3.1.3.5
   H2O + UMP => Phosphate + Uridine  (cytosol)
   Genes: WP_045968174.1 or WP_045969007.1 or WP_045972293.1

40. Uridine kinase (GTP:Uridine), EC 2.7.1.48
   GTP + Uridine => GDP + H+ + UMP  (cytosol)
   Genes: WP_045969799.1

41. UMP kinase, EC 2.7.4.4
   ATP + UMP <=> ADP + UDP  (cytosol)
   Genes: WP_045969971.1 or WP_045972502.1

42. Xanthine phosphoribosyltransferase, EC 2.4.2.8
   5-Phospho-alpha-D-ribose 1-diphosphate + Xanthine => Diphosphate + Xanthosine 5'-phosphate  (cytosol)
   Genes: WP_045969413.1

43. 5'-nucleotidase (XMP), EC 3.1.3.5
   H2O + Xanthosine 5'-phosphate => Phosphate + Xanthosine  (cytosol)
   Genes: WP_045969007.1 or WP_045972293.1

44. Cytosine deaminase, EC 3.5.4.1
   Cytosine + H+ + H2O => Ammonium + Uracil  (cytosol)
   Genes: WP_045971770.1

45. Cytidylate kinase (CMP), EC 2.7.4.25
   ATP + CMP <=> ADP + CDP  (cytosol)
   Genes: WP_045969971.1

46. Nucleoside-diphosphate kinase (ATP:CDP), EC 2.7.4.6
   ATP + CDP <=> ADP + CTP  (cytosol)
   Genes: WP_045968995.1 or WP_045971721.1

47. Nucleoside-triphosphatase (CTP), EC 3.6.1.5
   CTP + H2O => CDP + H+ + Phosphate  (cytosol)
   Genes: WP_045968213.1

48. Ribonucleoside-diphosphate reductase (CDP), EC 1.17.4.1
   CDP + Reduced thioredoxin => DCDP + H2O + Oxidized thioredoxin  (cytosol)
   Genes: WP_045968128.1 or (WP_045971387.1 and WP_045971389.1) or (WP_045968128.1 and WP_045971387.1 and WP_045971389.1)

49. Cytidylate kinase (dCMP), EC 2.7.4.25
   ATP + DCMP <=> ADP + DCDP  (cytosol)
   Genes: WP_045969971.1

50. Nucleoside-diphosphate kinase (ATP:dCDP), EC 2.7.4.6
   ATP + DCDP <=> ADP + DCTP  (cytosol)
   Genes: WP_045968995.1 or WP_045971721.1

51. DCTP deaminase, EC 3.5.4.13
   DCTP + H+ + H2O => DUTP + Ammonium  (cytosol)
   Genes: WP_045969800.1

52. DUTP diphosphatase, EC 3.6.1.23
   DUTP + H2O => DUMP + H+ + Diphosphate  (cytosol)
   Genes: WP_045967840.1 or WP_045972949.1

53. 5'-nucleotidase (dUMP), EC 3.1.3.89
   DUMP + H2O => Deoxyuridine + Phosphate  (cytosol)
   Genes: WP_045968174.1 or WP_045969007.1 or WP_045971459.1 or WP_045972293.1

54. Deoxyuridine kinase (ATP:Deoxyuridine), EC 2.7.1.21
   ATP + Deoxyuridine => ADP + DUMP + H+  (cytosol)
   Genes: WP_045970938.1

55. Thymidylate synthase, EC 2.1.1.45
   DUMP + 5,10-Methylenetetrahydrofolate => 7,8-Dihydrofolate + DTMP  (cytosol)
   Genes: WP_045972593.1

56. DTMP kinase, EC 2.7.4.9
   ATP + DTMP <=> ADP + DTDP  (cytosol)
   Genes: WP_045971297.1

57. Nucleoside-diphosphate kinase (ATP:dTDP), EC 2.7.4.6
   ATP + DTDP <=> ADP + DTTP  (cytosol)
   Genes: WP_045968995.1 or WP_045971721.1

58. Nucleoside triphosphate pyrophosphorylase (dttp), EC 3.6.1.19
   DTTP + H2O => DTMP + H+ + Diphosphate  (cytosol)
   Genes: WP_045972949.1 or WP_084721053.1

59. 5'-nucleotidase (dTMP), EC 3.1.3.89
   DTMP + H2O => Phosphate + Thymidine  (cytosol)
   Genes: WP_045968174.1 or WP_045969007.1 or WP_045971459.1 or WP_045972293.1

60. Thymidine kinase (ATP:thymidine), EC 2.7.1.21
   ATP + Thymidine => ADP + DTMP + H+  (cytosol)
   Genes: WP_045970938.1

61. Uridylate kinase (dUMP), EC 2.7.4.9
   ATP + DUMP <=> ADP + DUDP  (cytosol)
   Genes: WP_045972502.1

62. Nucleoside-diphosphate kinase (ATP:dUDP), EC 2.7.4.6
   ATP + DUDP <=> ADP + DUTP  (cytosol)
   Genes: WP_045968995.1 or WP_045971721.1

63. Nucleoside triphosphate pyrophosphorylase (dctp), EC 3.6.1.65
   DCTP + H2O => DCMP + H+ + Diphosphate  (cytosol)
   Genes: WP_045972949.1 or WP_084721053.1

64. 5'-nucleotidase (dCMP), EC 3.1.3.89
   DCMP + H2O => Deoxycytidine + Phosphate  (cytosol)
   Genes: WP_045969007.1 or WP_045971459.1 or WP_045972293.1

65. Deoxycytidine deaminase, EC 3.5.4.5
   Deoxycytidine + H+ + H2O => Deoxyuridine + Ammonium  (cytosol)
   Genes: WP_045969791.1 or WP_045973317.1

66. Nucleoside triphosphate pyrophosphorylase (ctp), EC 3.6.1.8
   CTP + H2O => CMP + H+ + Diphosphate  (cytosol)
   Genes: WP_084721053.1

67. Ribonucleoside triphosphate reductase  CTP, EC 1.17.4.2
   CTP + Reduced thioredoxin => DCTP + H2O + Oxidized thioredoxin  (cytosol)
   Genes: WP_084721103.1

68. Ribonucleoside-triphosphate reductase (CTP) (flavodoxin)
   CTP + Flavodoxin (reduced) - obsolete => DCTP + H2O + Flavodoxin (oxidized) - obsolete  (cytosol)
   Genes: (WP_045969579.1 and WP_084721103.1) or (WP_045973622.1 and WP_084721103.1) or (WP_045967952.1 and WP_045969579.1 and WP_045973293.1 and WP_084721103.1)

69. Ribonucleoside-triphosphate reductase (CTP) (flavodoxin)
   CTP + 2 Flavodoxin reduced + 2 H+ => DCTP + 2 Flavodoxin semi oxidized + H2O  (cytosol)
   Genes: (WP_045969579.1 and WP_084721103.1) or (WP_045967952.1 and WP_045969579.1 and WP_045973293.1 and WP_084721103.1)

70. Diguanylate cyclase
   2 GTP => 2 Diphosphate + Cyclic diguanosine monophosphate  (cytosol)
   Genes: WP_045968774.1 or WP_045968854.1 or WP_045971423.1 or WP_045971520.1 or WP_045972086.1 or WP_045972087.1 or WP_045973051.1 or WP_045973053.1 or WP_045973176.1

71. GTP amine hydrolysis (spontaneous)
   GTP + H+ + H2O => Ammonium + XTP  (cytosol)
   Genes: none (spontaneous)

72. Nucleoside triphosphate pyrophosphorylase (xtp), EC 3.6.1.66
   H2O + XTP => H+ + Diphosphate + Xanthosine 5'-phosphate  (cytosol)
   Genes: WP_045973349.1

73. Linear diguanylate phosphodiesterase
   H2O + 5-Phosphoguanylyl(3->5)guanosine => 2 GMP + H+  (cytosol)

74. Malonic semialdehyde reductase, EC 1.1.1.298
   H+ + Malonate semialdehyde + Nicotinamide adenine dinucleotide phosphate - reduced => 3-Hydroxypropanoate + Nicotinamide adenine dinucleotide phosphate  (cytosol)
   Genes: WP_045970827.1

75. Nucleoside-diphosphate kinase (ATP:GDP), EC 2.7.4.6
   ATP + GDP <=> ADP + GTP  (cytosol)
   Genes: WP_045968995.1 or WP_045971721.1

76. Nucleoside-diphosphate kinase (ATP:UDP), EC 2.7.4.6
   ATP + UDP <=> ADP + UTP  (cytosol)
   Genes: WP_045968995.1 or WP_045971721.1

77. Nucleoside triphosphate pyrophosphorylase (utp), EC 3.6.1.8
   H2O + UTP => H+ + Diphosphate + UMP  (cytosol)
   Genes: WP_084721053.1

78. Ribonucleoside triphosphate reductase  UTP, EC 1.17.4.2
   Reduced thioredoxin + UTP => DUTP + H2O + Oxidized thioredoxin  (cytosol)
   Genes: WP_084721103.1

79. Ribonucleoside-triphosphate reductase (UTP) (flavodoxin)
   UTP + Flavodoxin (reduced) - obsolete => DUTP + H2O + Flavodoxin (oxidized) - obsolete  (cytosol)
   Genes: (WP_045969579.1 and WP_084721103.1) or (WP_045973622.1 and WP_084721103.1) or (WP_045967952.1 and WP_045969579.1 and WP_045973293.1 and WP_084721103.1)

80. Ribonucleoside-triphosphate reductase (UTP) (flavodoxin)
   2 Flavodoxin reduced + 2 H+ + UTP => DUTP + 2 Flavodoxin semi oxidized + H2O  (cytosol)
   Genes: (WP_045969579.1 and WP_084721103.1) or (WP_045967952.1 and WP_045969579.1 and WP_045973293.1 and WP_084721103.1)

81. Nicotinate-nucleotide adenylyltransferase, EC 2.7.7.18
   ATP + H+ + Nicotinate D-ribonucleotide <=> Deamino-NAD+ + Diphosphate  (cytosol)
   Genes: WP_045969532.1

82. 5'-nucleotidase (XMP), EC 3.1.3.5
   H2O + Xanthosine 5'-phosphate => Phosphate + Xanthosine  (periplasm)
   Genes: WP_045969007.1 or WP_045969994.1

83. 5'-nucleotidase (IMP), EC 3.1.3.5
   H2O + IMP => Inosine + Phosphate  (periplasm)
   Genes: WP_045969007.1 or WP_045969994.1

84. 5'-nucleotidase (dIMP) (periplasm)
   DIMP + H2O => Deoxyinosine + Phosphate  (periplasm)
   Genes: WP_045969007.1 or WP_045969994.1

85. 5'-nucleotidase (dUMP), EC 3.1.3.89
   DUMP + H2O => Deoxyuridine + Phosphate  (periplasm)
   Genes: WP_045969007.1 or WP_045969994.1

86. 5'-nucleotidase (UMP), EC 3.1.3.5
   H2O + UMP => Phosphate + Uridine  (periplasm)
   Genes: WP_045969007.1 or WP_045969994.1

87. 5'-nucleotidase (dCMP), EC 3.1.3.89
   DCMP + H2O => Deoxycytidine + Phosphate  (periplasm)
   Genes: WP_045969007.1 or WP_045969994.1

88. 5'-nucleotidase (CMP), EC 3.1.3.91
   CMP + H2O => Cytidine + Phosphate  (cytosol)
   Genes: WP_045969007.1 or WP_045972293.1

89. Cytidine deaminase, EC 3.5.4.5
   Cytidine + H+ + H2O => Ammonium + Uridine  (cytosol)
   Genes: WP_045969791.1 or WP_045973317.1

90. Cytidine kinase (GTP), EC 2.7.1.48
   Cytidine + GTP => CMP + GDP + H+  (cytosol)
   Genes: WP_045969799.1

91. 5'-nucleotidase (CMP), EC 3.1.3.91
   CMP + H2O => Cytidine + Phosphate  (periplasm)
   Genes: WP_045969007.1 or WP_045969994.1

92. 5'-nucleotidase (dTMP), EC 3.1.3.89
   DTMP + H2O => Phosphate + Thymidine  (periplasm)
   Genes: WP_045969007.1 or WP_045969994.1

93. 5'-nucleotidase (dAMP), EC 3.1.3.89
   DAMP + H2O => Deoxyadenosine + Phosphate  (periplasm)
   Genes: WP_045969007.1 or WP_045969994.1

94. 5'-nucleotidase (AMP), EC 3.1.3.5
   AMP + H2O => Adenosine + Phosphate  (cytosol)
   Genes: WP_045969007.1 or WP_045972293.1

95. Adenosine deaminase, EC 3.5.4.4
   Adenosine + H+ + H2O => Inosine + Ammonium  (cytosol)
   Genes: WP_045970844.1 or WP_052705747.1

96. Adenosine kinase, EC 2.7.1.74
   Adenosine + ATP => ADP + AMP + H+  (cytosol)
   Genes: WP_045968995.1

97. 5'-nucleotidase (AMP), EC 3.1.3.5
   AMP + H2O => Adenosine + Phosphate  (periplasm)
   Genes: WP_045969007.1 or WP_045969994.1

98. 5'-nucleotidase (dGMP), EC 3.1.3.89
   DGMP + H2O => Deoxyguanosine + Phosphate  (periplasm)
   Genes: WP_045969007.1 or WP_045969994.1

99. 5'-nucleotidase (GMP), EC 3.1.3.5
   GMP + H2O => Guanosine + Phosphate  (periplasm)
   Genes: WP_045969007.1 or WP_045969994.1

100. Nucleoside-triphosphatase (GTP), EC 3.6.5.6
   GTP + H2O => GDP + H+ + Phosphate  (cytosol)
   Genes: WP_045968213.1

101. Nucleoside-triphosphatase (GTP) (periplasm), EC 3.6.5.6
   GTP + H2O => GDP + H+ + Phosphate  (periplasm)

102. Nucleoside triphosphate pyrophosphorylase (gtp), EC 3.6.1.8
   GTP + H2O => GMP + H+ + Diphosphate  (cytosol)
   Genes: WP_045972073.1 or WP_084721053.1

103. Nucleoside triphosphate pyrophosphorylase (atp), EC 3.6.1.8
   ATP + H2O => AMP + H+ + Diphosphate  (cytosol)
   Genes: WP_084721053.1

104. Nucleoside triphosphate tripolyhydrolase
   GTP + H2O => Guanosine + Inorganic triphosphate  (cytosol)
   Genes: WP_045972241.1

105. Ribonucleoside-diphosphate reductase (ADP), EC 1.17.4.1
   ADP + Reduced thioredoxin => DADP + H2O + Oxidized thioredoxin  (cytosol)
   Genes: WP_045968128.1 or (WP_045971387.1 and WP_045971389.1) or (WP_045968128.1 and WP_045971387.1 and WP_045971389.1)

106. Deoxyadenylate kinase, EC 2.7.4.3
   ATP + DAMP <=> ADP + DADP  (cytosol)
   Genes: WP_045968995.1 or WP_045972656.1

107. Nucleoside-diphosphate kinase (ATP:dADP), EC 2.7.4.6
   ATP + DADP <=> ADP + DATP  (cytosol)
   Genes: WP_045968995.1 or WP_045971721.1

108. DATP amine hydrolysis (spontaneous)
   DATP + H+ + H2O => DITP + Ammonium  (cytosol)
   Genes: none (spontaneous)

109. Nucleoside triphosphate pyrophosphorylase (ditp), EC 3.6.1.66
   DITP + H2O => DIMP + H+ + Diphosphate  (cytosol)
   Genes: WP_045973349.1

110. 5'-nucleotidase (dIMP)
   DIMP + H2O => Deoxyinosine + Phosphate  (cytosol)
   Genes: WP_045971459.1 or WP_045972293.1

111. Nucleoside triphosphate pyrophosphorylase (datp), EC 3.6.1.19
   DATP + H2O => DAMP + H+ + Diphosphate  (cytosol)
   Genes: WP_045970661.1 or WP_084721053.1

112. 5'-nucleotidase (dAMP), EC 3.1.3.89
   DAMP + H2O => Deoxyadenosine + Phosphate  (cytosol)
   Genes: WP_045969007.1 or WP_045971459.1 or WP_045972293.1

113. Deoxyadenosine deaminase, EC 3.5.4.4
   Deoxyadenosine + H+ + H2O => Deoxyinosine + Ammonium  (cytosol)
   Genes: WP_045970844.1 or WP_052705747.1

114. Ribonucleoside-diphosphate reductase (GDP), EC 1.17.4.1
   GDP + Reduced thioredoxin => DGDP + H2O + Oxidized thioredoxin  (cytosol)
   Genes: WP_045968128.1 or (WP_045971387.1 and WP_045971389.1) or (WP_045968128.1 and WP_045971387.1 and WP_045971389.1)

115. Deoxyguanylate kinase (dGMP:ATP), EC 2.7.4.8
   ATP + DGMP <=> ADP + DGDP  (cytosol)
   Genes: WP_045973135.1

116. Nucleoside-diphosphate kinase (ATP:dGDP), EC 2.7.4.6
   ATP + DGDP <=> ADP + DGTP  (cytosol)
   Genes: WP_045968995.1 or WP_045971721.1

117. Nucleoside triphosphate pyrophosphorylase (dgtp), EC 3.6.1.19
   DGTP + H2O => DGMP + H+ + Diphosphate  (cytosol)
   Genes: WP_045972073.1 or WP_084721053.1

118. 5'-nucleotidase (dGMP), EC 3.1.3.89
   DGMP + H2O => Deoxyguanosine + Phosphate  (cytosol)
   Genes: WP_045969007.1 or WP_045971459.1 or WP_045972293.1

119. Nucleoside triphosphate tripolyhydrolase, EC 3.1.5.1
   DGTP + H2O => Deoxyguanosine + Inorganic triphosphate  (cytosol)
   Genes: WP_045972241.1

120. Ribonucleoside-diphosphate reductase (UDP), EC 1.17.4.1
   Reduced thioredoxin + UDP => DUDP + H2O + Oxidized thioredoxin  (cytosol)
   Genes: WP_045968128.1 or (WP_045971387.1 and WP_045971389.1) or (WP_045968128.1 and WP_045971387.1 and WP_045971389.1)

121. Ribonucleoside triphosphate reductase  ATP, EC 1.17.4.2
   ATP + Reduced thioredoxin => DATP + H2O + Oxidized thioredoxin  (cytosol)
   Genes: WP_084721103.1

122. Ribonucleoside-triphosphate reductase (ATP) (flavodoxin)
   ATP + Flavodoxin (reduced) - obsolete => DATP + H2O + Flavodoxin (oxidized) - obsolete  (cytosol)
   Genes: (WP_045969579.1 and WP_084721103.1) or (WP_045973622.1 and WP_084721103.1) or (WP_045967952.1 and WP_045969579.1 and WP_045973293.1 and WP_084721103.1)

123. Ribonucleoside-triphosphate reductase (ATP) (flavodoxin)
   ATP + 2 Flavodoxin reduced + 2 H+ => DATP + 2 Flavodoxin semi oxidized + H2O  (cytosol)
   Genes: (WP_045969579.1 and WP_084721103.1) or (WP_045967952.1 and WP_045969579.1 and WP_045973293.1 and WP_084721103.1)

124. Ribonucleoside triphosphate reductase  GTP, EC 1.17.4.2
   GTP + Reduced thioredoxin => DGTP + H2O + Oxidized thioredoxin  (cytosol)
   Genes: WP_084721103.1

125. Ribonucleoside-triphosphate reductase (GTP) (flavodoxin)
   GTP + Flavodoxin (reduced) - obsolete => DGTP + H2O + Flavodoxin (oxidized) - obsolete  (cytosol)
   Genes: (WP_045969579.1 and WP_084721103.1) or (WP_045973622.1 and WP_084721103.1) or (WP_045967952.1 and WP_045969579.1 and WP_045973293.1 and WP_084721103.1)

126. Ribonucleoside-triphosphate reductase (GTP) (flavodoxin)
   2 Flavodoxin reduced + GTP + 2 H+ => DGTP + 2 Flavodoxin semi oxidized + H2O  (cytosol)
   Genes: (WP_045969579.1 and WP_084721103.1) or (WP_045967952.1 and WP_045969579.1 and WP_045973293.1 and WP_084721103.1)

Genes: WP_045968834.1, WP_045970844.1, WP_052705747.1, WP_045968995.1, WP_045968162.1, WP_045967775.1, WP_045972635.1, WP_045968987.1, WP_045972620.1, WP_045971982.1, WP_045971770.1, WP_045969791.1, WP_045973317.1, WP_045969799.1, WP_045969971.1, WP_045972656.1, WP_045969800.1, WP_045973135.1, WP_045968774.1, WP_045968854.1, WP_045971423.1, WP_045971520.1, WP_045972086.1, WP_045972087.1, WP_045973051.1, WP_045973053.1, WP_045973176.1, WP_045971297.1, WP_045970938.1, WP_045968687.1, WP_045973315.1, WP_045967840.1, WP_045972949.1, WP_045969001.1, WP_045969413.1, WP_045972201.1, WP_045970827.1, WP_045971721.1, WP_045969532.1, WP_045968174.1, WP_045969007.1, WP_045971459.1, WP_045972293.1, WP_045969994.1, WP_045968213.1, WP_045968780.1, WP_045972073.1, WP_084721053.1, WP_045973349.1, WP_045970661.1, WP_045972241.1, WP_045972633.1, WP_045972356.1, WP_045968128.1, WP_045971387.1, WP_045971389.1, WP_084721103.1, WP_045969579.1, WP_045973622.1, WP_045967952.1, WP_045973293.1, WP_045972593.1, WP_045972502.1, WP_045971195.1